Isopentenyl diphosphate biosynthesis via DXP pathway in Eimeria praecox

Class: Isoprenoid biosynthesis. Proteins placed by automatic annotation (unreviewed entries).

Sub-pathway: isopentenyl diphosphate from 1-deoxy-D-xylulose 5-phosphate
Step 4 of 6: 2-C-methyl-D-erythritol 2,4-cyclodiphosphate synthase (EC 4.6.1.12). Genes: EPH_0007660 (U6GD85)
  4-CDP-2-C-methyl-D-erythritol 2-phosphate = 2-C-methyl-D-erythritol 2,4-cyclic diphosphate + CMP [RHEA:23864]
